AGORA2 Lactobacillus sanfranciscensis TMW 1 2137: genome-scale metabolic model of Lactobacillus sanfranciscensis TMW 1 2137 (version 2.01)
AGORA2 reconstructs the metabolism of human-associated microbes: drafts from KBase/ModelSEED refined with the DEMETER pipeline (Heinken et al. 2023, PMID 36658342).

The model has 747 reactions, 705 metabolites and 370 genes. Metabolites by compartment: cytoplasm 609, extracellular 96.
Reactions are grouped by the subsystem they have in other AGORA2 strains.

Subsystems (reactions, genes):
- Exchange/demand reaction: 105, 111
- Transport, extracellular: 100, 36
- Fatty acid synthesis: 98, 4
- Glycerophospholipid metabolism: 90, 11
- Nucleotide interconversion: 45, 25
- Cell wall biosynthesis: 28, 14
- Pyrimidine synthesis: 23, 16
- Glycolysis/gluconeogenesis: 18, 18
- Peptide metabolism: 18, 1
- Ubiquinone and other terpenoid-quinone biosynthesis: 15, 2
- Pyruvate metabolism: 14, 15
- Pentose phosphate pathway: 13, 9
- Starch and sucrose metabolism: 12, 5
- Purine synthesis: 11, 13
- Folate metabolism: 10, 6
- Fatty acid oxidation: 9, 4
- Arginine and proline metabolism: 7, 5
- CoA synthesis: 7, 4
- Respiration: 7, 10
- Aminosugar metabolism: 7, 7
- NAD metabolism: 7, 5
- Vitamin B12 metabolism: 6, 0
- Valine, leucine, and isoleucine metabolism: 6, 1
- Methionine and cysteine metabolism: 6, 4
- Alanine and aspartate metabolism: 6, 6
- Citric acid cycle: 6, 5
- Purine catabolism: 5, 9
- Cholesterol metabolism: 5, 3
- Squalene and cholesterol synthesis: 5, 5
- Nucleotide salvage pathway: 4, 4
- Glycine, serine, alanine, and threonine metabolism: 4, 5
- Pyrimidine catabolism: 4, 3
- Lysine metabolism: 4, 3
- Galactose metabolism: 4, 3
- Terpenoid backbone biosynthesis: 4, 1
- Thiamine metabolism: 4, 4
- Fructose and mannose metabolism: 3, 3
- Vitamin B2 metabolism: 3, 3
- Urea cycle: 2, 2
- Glutathione metabolism: 2, 1
- Vitamin B6 metabolism: 2, 1
- Glutamate metabolism: 2, 2
- Propanoate metabolism: 2, 2
- Pentose and glucuronate interconversions: 1, 1
- Tryptophan metabolism: 1, 1
- Butanoate metabolism: 1, 1
- Biotin metabolism: 1, 3
- Benzoate degradation: 1, 1
- tRNA Charging: 1, 1
- Oxidative phosphorylation: 1, 1
- Plant polysaccharide degradation: 1, 1
- ROS detoxification: 1, 2
- Others: 1, 1
- Sulfur metabolism: 1, 2
- Tyrosine metabolism: 1, 2
- Unassigned: 1, 1
- Reactions with no subsystem: 1, 0